Organism: Glycine max
Source: MapMan bin assignment (PLAZA 5.0)

Component (7):
- HDA1 (histone deacetylase)
- HDA11 (histone deacetylase)
- HDA16 (histone deacetylase)
- HDA2 (histone deacetylase)
- HDA3 (histone deacetylase)
- HDA7 (histone deacetylase)
- HDA9 (histone deacetylase)

Key scaffold component (7):
Glyma.01G038300, LOC100781798, LOC100807181, LOC100811928, LOC100812405, LOC100813398, LOC106799801

Associated component SAP18 (3):
- Glyma.07G081500
- LOC100526922 (uncharacterized LOC100526922)
- LOC100784572 (histone deacetylase complex subunit SAP18)

Associated component SAP30 (4):
LOC100784573 LOC100787225 LOC100806535 LOC100809195

Associated component HDC1/Rxt3 (4):
- LOC100798761 (uncharacterized LOC100798761)
- LOC100795503 (uncharacterized LOC100795503)
- LOC100819424 (zinc finger CCCH domain-containing protein 13)
- LOC100775559 (zinc finger CCCH domain-containing protein 13)

MapMan bin: Chromatin organisation > post-translational histone modification > histone deacetylation > HD1 histone deacetylase family > class-I histone deacetylase activities > SNL-HDA19 histone deacetylase complex
Identifier: 12.3.2.1.1.2
Parent bin: Chromatin organisation > post-translational histone modification > histone deacetylation > HD1 histone deacetylase family > class-I histone deacetylase activities
Child terms with annotated genes: Chromatin organisation > post-translational histone modification > histone deacetylation > HD1 histone deacetylase family > class-I histone deacetylase activities > SNL-HDA19 histone deacetylase complex > deacetylase component HDA19 (7); Chromatin organisation > post-translational histone modification > histone deacetylation > HD1 histone deacetylase family > class-I histone deacetylase activities > SNL-HDA19 histone deacetylase complex > key scaffold component SNL (7); Chromatin organisation > post-translational histone modification > histone deacetylation > HD1 histone deacetylase family > class-I histone deacetylase activities > SNL-HDA19 histone deacetylase complex > associated component SAP18 (3); Chromatin organisation > post-translational histone modification > histone deacetylation > HD1 histone deacetylase family > class-I histone deacetylase activities > SNL-HDA19 histone deacetylase complex > associated component SAP30 (4); Chromatin organisation > post-translational histone modification > histone deacetylation > HD1 histone deacetylase family > class-I histone deacetylase activities > SNL-HDA19 histone deacetylase complex > associated component HDC1/Rxt3 (4)
